Organism: Alpinimonas psychrophila. Proteins placed by automatic annotation (unreviewed entries).

Sub-pathway: acetyl-CoA from acetate
Step 1 of 2: acetate kinase (EC 2.7.2.1). Genes: ackA (FB555_001855, A0A7W3JV12)
  acetate + ATP = acetyl phosphate + ADP [RHEA:11352]
Step 2 of 2: phosphate acetyltransferase (EC 2.3.1.8). Genes: FB555_001854 (A0A7W3JUY7)
  acetyl-CoA + phosphate = acetyl phosphate + CoA [RHEA:19521]

Pathway: acetyl-CoA biosynthesis (metabolic intermediate biosynthesis) in Alpinimonas psychrophila.
